Organism: Cannabis sativa
Source: PlantRegMap
Method: promoter scan with the factor's binding motif, no further support

Genes with the motif in their promoter (488):
PK02987.2_249, PK20135.1, PK10486.1_2, PK20453.1, PK02987.2_37, PK24883.1_2, PK17707.1_39, PK09345.1, PK09060.1_2, PK12658.1_6, PK05385.1_2, PK29788.1, PK04320.1, PK07077.1, PK09033.1, PK20290.1, PK28575.1, PK07773.1_2, PK21474.1, PK04130.1, PK06536.1_2, PK09865.1, PK17118.1_3, PK10836.14_4, PK02599.3,
PK28524.1_2, PK09429.1_3, PK05422.1, PK01100.2_4, PK22391.2, PK17330.1, PK00197.2, PK16250.3_6, PK25448.1_3, PK08700.1_2, PK05588.2, PK15160.1, PK11623.1, PK03505.2, PK00197.2_2, PK00013.1_2, PK27527.1, PK23251.1_2, PK01657.1_7, PK24872.1, PK18558.1, PK23251.1, PK14366.1_2, PK06536.1_20, PK00962.1_2,
PK17114.1_4, PK09564.3, PK18142.1, PK12318.1, PK04222.2, PK01998.2_2, PK15962.2, PK09560.1, PK13789.1, PK03114.2, PK11166.6, PK24397.1_2, PK04378.1_2, PK26509.1_2, PK06754.1, PK10400.1, PK12769.1_2, PK05652.2, PK15393.2, PK07762.1_4, PK00189.2_2, PK03469.2_4, PK04278.1_3, PK22740.1_3, PK28781.1,
PK00838.5, PK12506.1, PK13537.2, PK06825.1_2, PK08342.1_4, PK22230.1, PK03829.1, PK28879.1, PK10935.4_4, PK04265.2_3, PK01994.1, PK15150.2_2, PK18126.1, PK14975.2, PK15019.1_3, PK05595.1, PK27124.1_2, PK25339.1_7, PK11260.1, PK05751.1_2, PK20560.1, PK25206.1_2, PK27827.1_2, PK12613.1, PK10486.1,
PK10756.2_2, PK13371.1_4, PK22334.1_2, PK05292.1, PK08573.2, PK22814.1, PK02987.4_292, PK05955.1_6, PK17967.1_4, PK05272.1_15, PK02119.1, PK14732.1, PK12671.2_2, PK21890.3_2, PK23672.1, PK14926.1_2, PK08157.3, PK25394.1_5, PK18549.1_58, PK10676.2, PK27046.1_2, PK06423.1_2, PK17078.1, PK23058.1, PK00659.2,
PK14947.2_15, PK03469.2_6, PK03422.1, PK12658.1_5, PK19634.1, PK10298.1, PK22334.2, PK13303.2, PK26232.1_2, PK01839.1_2, PK11432.1_2, PK14936.1, PK27253.1, PK04019.1_3, PK21374.1, PK14823.1, PK08802.1_2, PK08786.1, PK23954.1_2, PK04722.1_2, PK00580.1, PK10422.4, PK11368.1_2, PK02594.2, PK05989.1_2,
PK22674.1, PK15965.1, PK09335.2_2, PK07954.2, PK26158.1, PK13082.1_2, PK13889.1, PK20174.1_3, PK12176.1, PK00194.1_2, PK26175.1, PK17555.1_4, PK06342.1_4, PK11524.1, PK03114.2_3, PK01100.2_2, PK01790.3, PK05379.1_4, PK22445.1_2, PK00039.14, PK25983.1_4, PK12673.1_3, PK07039.1_2, PK15695.1_2, PK01045.3,
PK07040.1_17, PK20200.1_4, PK06638.1_2, PK01119.3, PK12723.2, PK21410.1, PK18558.1_3, PK22847.1, PK16474.1_2, PK02987.4_46, PK08072.1, PK29667.1, PK24901.1, PK27871.1, PK03305.1_2, PK21483.1, PK17442.1, PK23754.1, PK13880.2, PK10422.1, PK06172.1_2, PK26409.1, PK03114.1_3, PK05272.1_20, PK26935.1,
PK10185.1_3, PK22895.1, PK12723.1, PK27124.1, PK02594.1, PK25605.1, PK02987.2_11, PK22109.1_7, PK05652.3_2, PK20290.1_2, PK29014.1, PK07714.1, PK00189.2, PK07773.1, PK09332.1, PK17588.1, PK10756.1_3, PK22391.2_2, PK20215.2_2, PK14640.1_2, PK00533.1_2, PK12927.1, PK11973.1, PK12910.1, PK10905.1_4,
PK09845.1_6, PK20215.1_3, PK12671.1_2, PK12607.1, PK11166.7, PK10756.1_2, PK02937.2_3, PK02551.1, PK17235.1, PK02599.3_2, PK26574.1_2, PK00552.2, PK03114.1, PK15649.1, PK20875.1, PK05080.1_3, PK13303.1, PK05422.1_2, PK08114.1_3, PK07520.1, PK06614.4_70, PK18266.1_2, PK22156.1, PK05379.1_5, PK04660.2,
PK01100.2_3, PK06636.1_2, PK03632.3, PK21567.1_4, PK14278.2, PK25496.1, PK15683.1, PK11256.1, PK12104.1_2, PK11295.1, PK20314.1, PK14436.1_2, PK00194.1, PK19173.3_4, PK00848.2, PK10526.1, PK05272.1_3, PK03114.2_4, PK06279.1, PK23058.1_2, PK27046.1, PK25064.1, PK23013.1, PK06408.1_3, PK10330.1_2,
PK16337.1_2, PK10935.1, PK20544.1_2, PK08092.1, PK17428.1_4, PK18460.1_2, PK27286.1, PK19985.1, PK05588.2_2, PK14436.5, PK14917.1_3, PK20023.1_2, PK28438.1_2, PK23388.1, PK20070.1, PK17707.2_37, PK27896.1, PK24302.1_2, PK11775.1_2, PK19794.1, PK24302.1, PK05592.1, PK10905.1_2, PK20453.1_3, PK17161.1_3,
PK11048.1, PK14436.5_2, PK09764.1, PK06342.5, PK14567.1, PK17552.1, PK11454.1_3, PK19181.2, PK00189.1_4, PK19527.1_3, PK18448.1_2, PK28898.1_2, PK18134.2, PK02535.3, PK22042.1, PK22445.1, PK28418.1_20, PK20484.2_2, PK11290.1_2, PK27286.1_2, PK07066.2_3, PK14036.1, PK08128.1_2, PK06536.1_15, PK16333.1_2,
PK04265.1_3, PK16051.1_2, PK27827.1_3, PK09514.1_3, PK05385.2, PK05423.2, PK02635.1_2, PK12671.2, PK05272.1_4, PK14436.1_3, PK06257.1, PK26574.1_3, PK00888.3, PK06236.1, PK28195.1, PK12927.1_3, PK06754.2, PK03423.1, PK15019.1_2, PK04919.1, PK08573.1_4, PK12104.1_3, PK16393.1_2, PK09845.2_3, PK18266.1,
PK05588.3, PK07751.1_2, PK03632.3_2, PK11995.1, PK20215.2_3, PK04919.1_4, PK23834.1, PK13214.1_2, PK00260.1_123, PK28438.1, PK17733.1, PK17114.1_5, PK09339.2, PK13095.1, PK22986.1_6, PK19378.1_2, PK18142.1_2, PK22311.1, PK05955.1_5, PK15962.1, PK23296.1, PK00650.4, PK16474.1, PK16985.2, PK06123.1_5,
PK11724.1_2, PK17118.1_2, PK02119.1_2, PK16333.1, PK02599.2, PK02987.4_16, PK07069.1_2, PK09335.1_2, PK19095.1_4, PK04278.1_2, PK13989.1, PK02599.2_2, PK22334.1_3, PK20484.1_2, PK00659.1, PK26798.1_5, PK06808.1_6, PK05586.1, PK17114.1_3, PK04229.1_2, PK22864.1_3, PK05525.2_2, PK04013.1, PK14975.2_3, PK12911.1_3,
PK04306.2, PK26699.1, PK13096.2, PK12927.1_4, PK16393.1, PK20215.1_6, PK05751.1, PK09668.1, PK29668.1, PK17369.1_31, PK25394.1_4, PK06369.1, PK00055.5, PK18745.1_2, PK16337.1, PK00356.1, PK03769.1, PK25974.1, PK28928.1_3, PK05272.1, PK18656.1_2, PK11340.2, PK10756.2, PK02411.1_2, PK03114.1_4,
PK17552.1_3, PK06536.1_9, PK17899.1_3, PK05006.1_3, PK00189.1_2, PK06536.1_11, PK10935.1_3, PK14278.6, PK29788.1_5, PK28055.1_2, PK11166.7_2, PK11724.1_3, PK15393.1, PK17442.2, PK00806.1, PK16985.1_2, PK08128.1, PK14168.1, PK06342.3_3, PK10330.1, PK25339.1_8, PK28781.1_2, PK10836.14_3, PK16299.1_97, PK05246.1,
PK11368.1, PK00650.1_2, PK18656.1, PK01994.1_2, PK19634.1_2, PK02256.1, PK05989.1, PK07689.1_4, PK00977.5, PK09829.1, PK02411.1, PK28076.1_2, PK10935.4_5, PK02279.1, PK23954.1, PK27527.1_2, PK00216.2_2, PK28168.1_3, PK05080.2_3, PK03423.1_2, PK20544.1_4, PK20560.2, PK16299.1_69, PK08571.1, PK14210.1_2,
PK11432.1, PK16897.4, PK09429.1_2, PK20897.1, PK15962.1_2, PK13313.1_5, PK26509.1_3, PK01260.1, PK25206.1, PK03722.1, PK29788.1_4, PK16054.1, PK25215.1

Regulon: PK23355.1 targets
